# Phytohormone action > auxin > perception and signal transduction > signal mediator (ARF7/ARF19)

Organism: Ananas comosus
Source: MapMan bin assignment (PLAZA 5.0)

Genes assigned to this bin (3):
- Aco011464
- Aco018978
- Aco012234

Identifier: 11.2.2.4
Parent bin: Phytohormone action > auxin > perception and signal transduction
